GMP biosynthesis in Catellicoccus marimammalium M35/04/3

Class: Purine metabolism. Proteins placed by automatic annotation (unreviewed entries).

Sub-pathway: GMP from XMP (L-Gln route)
Step 1 of 1: GMP synthase (glutamine-hydrolyzing) (EC 6.3.5.2). Genes: guaA (C683_0106, K8ZCR6)
  XMP + L-glutamine + ATP + H2O = GMP + L-glutamate + AMP + diphosphate + 2 H(+) [RHEA:11680]
